Organism: Leclercia adecarboxylata USDA-ARS-USMARC-60222, genome GCF_001518835.1 (Gammaproteobacteria); 6 of 8 orthologous groups of one pathway present.

- PdxB, 4-phosphoerythronate dehydrogenase (COG1052; EC 1.1.1.290): APT61_RS09980 (WP_032611068.1, 328 aa), APT61_RS21355 (WP_059308979.1, 324 aa)
- dxs, Deoxyxylulose-5-phosphate synthase (COG1154; EC 2.2.1.7): APT61_RS17405 (WP_032616817.1, 620 aa)
- pdxA, 4-hydroxy-L-threonine phosphate dehydrogenase PdxA (COG1995; EC 1.1.1.262): APT61_RS11505 (WP_032618060.1, 328 aa), APT61_RS18880 (WP_032616475.1, 328 aa)
- pdxJ, Pyridoxine 5'-phosphate synthase PdxJ (COG0854; EC 2.6.99.2): APT61_RS05810 (WP_032613171.1, 243 aa)
- pdxK, Pyridoxal/pyridoxine/pyridoxamine kinase (COG2240; EC 2.7.1.35): APT61_RS06330 (WP_059307435.1, 278 aa), APT61_RS12590 (WP_032617841.1, 286 aa)
- pdxH, Pyridoxine/pyridoxamine 5'-phosphate oxidase (COG0259; EC 1.4.3.5): APT61_RS12600 (WP_032617849.1, 218 aa)
Not found in this genome: SNZ1 (COG0214), SNZ2 (COG0311)

Pathway or system: Pyridoxal phosphate biosynthesis.
